Lipoic acid metabolism - Thalassobaculum sp. OXR-137
KEGG pathway thar00785
Organism: Thalassobaculum sp. OXR-137 (Prokaryotes > Bacteria > Alphaproteobacteria > Thalassobaculum)
Projected from a reference pathway through KEGG orthologs, so not all of it need apply to this organism.
Class: Metabolism > Metabolism of cofactors and vitamins

[Pyruvate oxidation, pyruvate => acetyl-CoA (module M00307, complete in this genome)]
(1) Pyruvate + Thiamin diphosphate => 2-(alpha-Hydroxyethyl)thiamine diphosphate. Pyruvate + Thiamin diphosphate <=> 2-(alpha-Hydroxyethyl)thiamine diphosphate + CO2 (R00014, EC 1.2.4.1). Catalysed by pyruvate dehydrogenase E1 component subunit alpha: pdhA (T8K17_18620); pyruvate dehydrogenase E1 component subunit beta: T8K17_18615; pyruvate dehydrogenase E1 component: T8K17_21025.
(2) 2-(alpha-Hydroxyethyl)thiamine diphosphate + Enzyme N6-(lipoyl)lysine <=> [Dihydrolipoyllysine-residue acetyltransferase] S-acetyldihydrolipoyllysine + Thiamin diphosphate (R03270, EC 1.2.4.1). Catalysed by pyruvate dehydrogenase E1 component subunit alpha: pdhA; pyruvate dehydrogenase E1 component subunit beta: T8K17_18615; pyruvate dehydrogenase E1 component: T8K17_21025.
(3) [Dihydrolipoyllysine-residue acetyltransferase] S-acetyldihydrolipoyllysine => Acetyl-CoA + Enzyme N6-(dihydrolipoyl)lysine. Acetyl-CoA + Enzyme N6-(dihydrolipoyl)lysine <=> CoA + [Dihydrolipoyllysine-residue acetyltransferase] S-acetyldihydrolipoyllysine (R02569, EC 2.3.1.12). Catalysed by pyruvate dehydrogenase E2 component (dihydrolipoyllysine-residue acetyltransferase): T8K17_18610.
Alternative to steps 1-3: Pyruvate => Acetyl-CoA. Pyruvate + CoA + NAD+ <=> Acetyl-CoA + CO2 + NADH + H+ (R00209, EC 1.2.1.104). Catalysed by pyruvate dehydrogenase E1 component subunit alpha: pdhA; pyruvate dehydrogenase E1 component subunit beta: T8K17_18615; pyruvate dehydrogenase E1 component: T8K17_21025; dihydrolipoyl dehydrogenase: lpdA (T8K17_04650), lpdA (T8K17_18605), lpdA (T8K17_21075); pyruvate dehydrogenase E2 component (dihydrolipoyllysine-residue acetyltransferase): T8K17_18610.
(4) Enzyme N6-(dihydrolipoyl)lysine <=> Enzyme N6-(lipoyl)lysine. Enzyme N6-(dihydrolipoyl)lysine + NAD+ <=> Enzyme N6-(lipoyl)lysine + NADH + H+ (R07618, EC 1.8.1.4). Catalysed by dihydrolipoyl dehydrogenase: lpdA.

[Lipoic acid biosynthesis, plants and bacteria, octanoyl-ACP => dihydrolipoyl-E2/H (module M00881, complete in this genome)]
(1) Octanoyl-[acp] => [Lipoyl-carrier protein E2]-N6-octanoyl-L-lysine. Octanoyl-[acp] + Lipoyl-carrier protein E2 <=> [Lipoyl-carrier protein E2]-N6-octanoyl-L-lysine + Acyl-carrier protein (R12427, EC 2.3.1.181). Catalysed by lipoyl(octanoyl) transferase: lipB (T8K17_23795).
(2) [Lipoyl-carrier protein E2]-N6-octanoyl-L-lysine => Enzyme N6-(dihydrolipoyl)lysine. [Lipoyl-carrier protein E2]-N6-octanoyl-L-lysine + [Fe-S] cluster scaffold protein carrying a [4Fe-4S]2+ cluster + 2 S-Adenosyl-L-methionine + 2 Reduced [2Fe-2S] ferredoxin + 8 H+ <=> Enzyme N6-(dihydrolipoyl)lysine + [Fe-S] cluster scaffold protein + 2 Hydrogen sulfide + 4 Fe2+ + 2 L-Methionine + 2 5'-Deoxyadenosine + 2 Oxidized [2Fe-2S] ferredoxin (R12423, EC 2.8.1.8). Catalysed by lipoyl synthase: lipA (T8K17_18600).
(3) From the substrate of step 1: Octanoyl-[acp] => [Glycine cleavage system H]-N6-octanoyl-L-lysine. Octanoyl-[acp] + Glycine cleavage system H <=> [Glycine cleavage system H]-N6-octanoyl-L-lysine + Acyl-carrier protein (R12428, EC 2.3.1.181). Catalysed by lipoyl(octanoyl) transferase: lipB.
(4) [Glycine cleavage system H]-N6-octanoyl-L-lysine => Dihydrolipoylprotein. [Glycine cleavage system H]-N6-octanoyl-L-lysine + [Fe-S] cluster scaffold protein carrying a [4Fe-4S]2+ cluster + 2 S-Adenosyl-L-methionine + 2 Reduced [2Fe-2S] ferredoxin + 8 H+ <=> Dihydrolipoylprotein + [Fe-S] cluster scaffold protein + 2 Hydrogen sulfide + 4 Fe2+ + 2 L-Methionine + 2 5'-Deoxyadenosine + 2 Oxidized [2Fe-2S] ferredoxin (R12424, EC 2.8.1.8). Catalysed by lipoyl synthase: lipA.

[Glycine cleavage system (module M00621, complete in this genome)]
(1) Glycine + Lipoylprotein <=> [Protein]-S8-aminomethyldihydrolipoyllysine + CO2 (R03425, EC 1.4.4.2). Catalysed by glycine cleavage system P protein (glycine dehydrogenase): gcvP (T8K17_01530).
(2) [Protein]-S8-aminomethyldihydrolipoyllysine + Tetrahydrofolate <=> Dihydrolipoylprotein + 5,10-Methylenetetrahydrofolate + Ammonia (R04125, EC 2.1.2.10). Catalysed by glycine cleavage system T protein (aminomethyltransferase): gcvT (T8K17_01520).
(3) Dihydrolipoylprotein <=> Lipoylprotein. Dihydrolipoylprotein + NAD+ <=> Lipoylprotein + NADH + H+ (R03815, EC 1.8.1.4). Catalysed by dihydrolipoyl dehydrogenase: lpdA.
(4) From the substrate of step 2: Glycine + Tetrahydrofolate => Ammonia + 5,10-Methylenetetrahydrofolate. Glycine + Tetrahydrofolate + NAD+ <=> 5,10-Methylenetetrahydrofolate + Ammonia + CO2 + NADH + H+ (R01221, EC 1.4.1.27). Catalysed by glycine cleavage system P protein (glycine dehydrogenase): gcvP; dihydrolipoyl dehydrogenase: lpdA; glycine cleavage system T protein (aminomethyltransferase): gcvT; glycine cleavage system H protein: gcvH (T8K17_01525).

[Further reactions]
Links Enzyme N6-(dihydrolipoyl)lysine + 2-Methylpropanoyl-CoA and [Dihydrolipoyllysine-residue (2-methylpropanoyl)transferase] S-(2-methylpropanoyl)dihydrolipoyllysine. 2-Methylpropanoyl-CoA + Enzyme N6-(dihydrolipoyl)lysine <=> CoA + [Dihydrolipoyllysine-residue (2-methylpropanoyl)transferase] S-(2-methylpropanoyl)dihydrolipoyllysine (R02662, EC 2.3.1.168). Catalysed by 2-oxoisovalerate dehydrogenase E2 component (dihydrolipoyl transacylase): T8K17_21080.
Links Enzyme N6-(dihydrolipoyl)lysine + (S)-2-Methylbutanoyl-CoA and [Dihydrolipoyllysine-residue (2-methylpropanoyl)transferase] S-(2-methylbutanoyl)dihydrolipoyllysine. (S)-2-Methylbutanoyl-CoA + Enzyme N6-(dihydrolipoyl)lysine <=> CoA + [Dihydrolipoyllysine-residue (2-methylpropanoyl)transferase] S-(2-methylbutanoyl)dihydrolipoyllysine (R03174, EC 2.3.1.168). Catalysed by 2-oxoisovalerate dehydrogenase E2 component (dihydrolipoyl transacylase): T8K17_21080.
Links Enzyme N6-(dihydrolipoyl)lysine + 3-Methylbutanoyl-CoA and [Dihydrolipoyllysine-residue (2-methylpropanoyl)transferase] S-(3-methylbutanoyl)dihydrolipoyllysine. 3-Methylbutanoyl-CoA + Enzyme N6-(dihydrolipoyl)lysine <=> CoA + [Dihydrolipoyllysine-residue (2-methylpropanoyl)transferase] S-(3-methylbutanoyl)dihydrolipoyllysine (R04097, EC 2.3.1.168). Catalysed by 2-oxoisovalerate dehydrogenase E2 component (dihydrolipoyl transacylase): T8K17_21080.
2-Oxoglutarate + Thiamin diphosphate => 3-Carboxy-1-hydroxypropyl-ThPP. 2-Oxoglutarate + Thiamin diphosphate <=> 3-Carboxy-1-hydroxypropyl-ThPP + CO2 (R00621, EC 1.2.4.2). Catalysed by 2-oxoglutarate dehydrogenase E1 component: T8K17_04640, T8K17_24390.
3-Carboxy-1-hydroxypropyl-ThPP + Enzyme N6-(lipoyl)lysine <=> [Dihydrolipoyllysine-residue succinyltransferase] S-succinyldihydrolipoyllysine + Thiamin diphosphate (R03316, EC 1.2.4.2). Catalysed by 2-oxoglutarate dehydrogenase E1 component: T8K17_04640, T8K17_24390.
Links Thiamin diphosphate + 3-Methyl-2-oxobutanoic acid and 2-Methyl-1-hydroxypropyl-ThPP. 3-Methyl-2-oxobutanoic acid + Thiamin diphosphate <=> 2-Methyl-1-hydroxypropyl-ThPP + CO2 (R07599, EC 1.2.4.4). Catalysed by 2-oxoisovalerate dehydrogenase E1 component subunit alpha: T8K17_21090; 2-oxoisovalerate dehydrogenase E1 component subunit beta: T8K17_21085.
Links 2-Methyl-1-hydroxypropyl-ThPP + Enzyme N6-(lipoyl)lysine and Thiamin diphosphate + [Dihydrolipoyllysine-residue (2-methylpropanoyl)transferase] S-(2-methylpropanoyl)dihydrolipoyllysine. 2-Methyl-1-hydroxypropyl-ThPP + Enzyme N6-(lipoyl)lysine <=> [Dihydrolipoyllysine-residue (2-methylpropanoyl)transferase] S-(2-methylpropanoyl)dihydrolipoyllysine + Thiamin diphosphate (R07600, EC 1.2.4.4). Catalysed by 2-oxoisovalerate dehydrogenase E1 component subunit alpha: T8K17_21090; 2-oxoisovalerate dehydrogenase E1 component subunit beta: T8K17_21085.
Links Thiamin diphosphate + 4-Methyl-2-oxopentanoate and 3-Methyl-1-hydroxybutyl-ThPP. 4-Methyl-2-oxopentanoate + Thiamin diphosphate <=> 3-Methyl-1-hydroxybutyl-ThPP + CO2 (R07601, EC 1.2.4.4). Catalysed by 2-oxoisovalerate dehydrogenase E1 component subunit alpha: T8K17_21090; 2-oxoisovalerate dehydrogenase E1 component subunit beta: T8K17_21085.
Links 3-Methyl-1-hydroxybutyl-ThPP + Enzyme N6-(lipoyl)lysine and Thiamin diphosphate + [Dihydrolipoyllysine-residue (2-methylpropanoyl)transferase] S-(3-methylbutanoyl)dihydrolipoyllysine. 3-Methyl-1-hydroxybutyl-ThPP + Enzyme N6-(lipoyl)lysine <=> [Dihydrolipoyllysine-residue (2-methylpropanoyl)transferase] S-(3-methylbutanoyl)dihydrolipoyllysine + Thiamin diphosphate (R07602, EC 1.2.4.4). Catalysed by 2-oxoisovalerate dehydrogenase E1 component subunit alpha: T8K17_21090; 2-oxoisovalerate dehydrogenase E1 component subunit beta: T8K17_21085.
Links Thiamin diphosphate + (S)-3-Methyl-2-oxopentanoic acid and 2-Methyl-1-hydroxybutyl-ThPP. (S)-3-Methyl-2-oxopentanoic acid + Thiamin diphosphate <=> 2-Methyl-1-hydroxybutyl-ThPP + CO2 (R07603, EC 1.2.4.4). Catalysed by 2-oxoisovalerate dehydrogenase E1 component subunit alpha: T8K17_21090; 2-oxoisovalerate dehydrogenase E1 component subunit beta: T8K17_21085.
Links 2-Methyl-1-hydroxybutyl-ThPP + Enzyme N6-(lipoyl)lysine and Thiamin diphosphate + [Dihydrolipoyllysine-residue (2-methylpropanoyl)transferase] S-(2-methylbutanoyl)dihydrolipoyllysine. 2-Methyl-1-hydroxybutyl-ThPP + Enzyme N6-(lipoyl)lysine <=> [Dihydrolipoyllysine-residue (2-methylpropanoyl)transferase] S-(2-methylbutanoyl)dihydrolipoyllysine + Thiamin diphosphate (R07604, EC 1.2.4.4). Catalysed by 2-oxoisovalerate dehydrogenase E1 component subunit alpha: T8K17_21090; 2-oxoisovalerate dehydrogenase E1 component subunit beta: T8K17_21085.
[Dihydrolipoyllysine-residue succinyltransferase] S-glutaryldihydrolipoyllysine => Enzyme N6-(dihydrolipoyl)lysine + Glutaryl-CoA. Glutaryl-CoA + Enzyme N6-(dihydrolipoyl)lysine <=> CoA + [Dihydrolipoyllysine-residue succinyltransferase] S-glutaryldihydrolipoyllysine (R02571, EC 2.3.1.61). Catalysed by 2-oxoglutarate dehydrogenase E2 component (dihydrolipoamide succinyltransferase): odhB (T8K17_04645).
[Dihydrolipoyllysine-residue succinyltransferase] S-succinyldihydrolipoyllysine => Succinyl-CoA + Enzyme N6-(dihydrolipoyl)lysine. Succinyl-CoA + Enzyme N6-(dihydrolipoyl)lysine <=> CoA + [Dihydrolipoyllysine-residue succinyltransferase] S-succinyldihydrolipoyllysine (R02570, EC 2.3.1.61). Catalysed by 2-oxoglutarate dehydrogenase E2 component (dihydrolipoamide succinyltransferase): odhB.

[Modules complete in this genome]
Glycine cleavage system (M00621)
Pyruvate oxidation, pyruvate => acetyl-CoA (M00307)
Lipoic acid biosynthesis, plants and bacteria, octanoyl-ACP => dihydrolipoyl-E2/H (M00881)
